Organism: Chenopodium quinoa
Source: MapMan bin assignment (PLAZA 5.0)

Genes assigned to this bin (2):
- AUR62005360
- AUR62014015

MapMan bin: Polyamine metabolism > spermidine biosynthesis > spermidine synthase
Identifier: 8.2.2
Parent bin: Polyamine metabolism > spermidine biosynthesis
